# RNA polymerase - Embiotoca jacksoni (black perch)
KEGG pathway eja03020
Organism: Embiotoca jacksoni (black perch) (Eukaryotes > Animals > Fishes > other Teleostei)
Genes are placed on KEGG's reference pathway by orthology. The organism may not use every step.
Class: Genetic Information Processing > Transcription

Genes:
* polr1a (138211034): (RefSeq) LOW QUALITY PROTEIN: DNA-directed RNA polymerase I subunit RPA1 [K02999; EC 2.7.7.6]
* polr1h (138214568): DNA-directed RNA polymerase I subunit RPA12 [K03000]
* polr1b (138195614): (RefSeq) DNA-directed RNA polymerase I subunit RPA2 [K03002; EC 2.7.7.6]
* polr1f (138214945): DNA-directed RNA polymerase I subunit RPA43 [K03004]
* polr1e (138209340): DNA-directed RNA polymerase I subunit RPA49 [K03005]
* polr2a (138210543): (RefSeq) DNA-directed RNA polymerase II subunit RPB1 [K03006; EC 2.7.7.6]
* polr2l (138213462): DNA-directed RNA polymerases I, II, and III subunit RPABC5 [K03007]
* polr2j (138214247): DNA-directed RNA polymerase II subunit RPB11 [K03008]
* polr2k (138214498): DNA-directed RNA polymerases I, II, and III subunit RPABC4 [K03009]
* polr2b (138212696): (RefSeq) DNA-directed RNA polymerase II subunit RPB2 [K03010; EC 2.7.7.6]
* polr2c (138205712): DNA-directed RNA polymerase II subunit RPB3 [K03011]
* polr2d (138212633): DNA-directed RNA polymerase II subunit RPB4 [K03012]
* polr2eb (138198620): DNA-directed RNA polymerases I, II, and III subunit RPABC1 [K03013]
* polr2f (138198234): DNA-directed RNA polymerases I, II, and III subunit RPABC2 [K03014]
* polr2g (138210983): DNA-directed RNA polymerase II subunit RPB7 [K03015]
* polr2h (138200326): DNA-directed RNA polymerases I, II, and III subunit RPABC3 [K03016]
* polr2i (138196897): DNA-directed RNA polymerase II subunit RPB9 [K03017]
* polr3a (138201878): (RefSeq) DNA-directed RNA polymerase III subunit RPC1 [K03018; EC 2.7.7.6]
* polr3k (138197839): DNA-directed RNA polymerase III subunit RPC11 [K03019]
* polr1d (138211350): DNA-directed RNA polymerases I and III subunit RPAC2 [K03020]
* polr3b (138206478): (RefSeq) DNA-directed RNA polymerase III subunit RPC2 [K03021; EC 2.7.7.6]
* polr3h (138198253): DNA-directed RNA polymerase III subunit RPC8 [K03022]
* polr3c (138194183): DNA-directed RNA polymerase III subunit RPC3 [K03023]
* polr3g (138191544): DNA-directed RNA polymerase III subunit RPC7 [K03024]
* polr3f (138208916): DNA-directed RNA polymerase III subunit RPC6 [K03025]
* 138209778: DNA-directed RNA polymerase III subunit RPC4 [K03026]
* polr3d (138215943): DNA-directed RNA polymerase III subunit RPC4 [K03026]
* polr1c (138213503): DNA-directed RNA polymerases I and III subunit RPAC1 [K03027]
* polr3e (138204789): DNA-directed RNA polymerase III subunit RPC5 [K14721]
* crcp (138195911): DNA-directed RNA polymerase III subunit RPC9 [K25304]
* polr1g (138205263): DNA-directed RNA polymerase I subunit RPA34 [K25436]
